# Photosynthesis > photophosphorylation > photosystem II > PS-II complex > component PsbY

Organism: Lactuca sativa
Source: MapMan bin assignment (PLAZA 5.0)

Genes assigned to this bin (1):
- Lsat_1_v5_gn_3_29100

Identifier: 1.1.1.2.13
Parent bin: Photosynthesis > photophosphorylation > photosystem II > PS-II complex
